MapMan bin: Multi-process regulation > 14-3-3 regulatory system
Species: Glycine max
Database: MapMan bin assignment (MapMan store resource 533)
Identifier: 27.4
Parent bin: Multi-process regulation
Child terms with annotated genes: Multi-process regulation > 14-3-3 regulatory system > 14-3-3 phosphoprotein-binding protein (GRF) (19)

Multi-process regulation > 14-3-3 regulatory system > 14-3-3 phosphoprotein-binding protein (GRF) (19):
SGF14G, SGF14Q, SGF14M, SGF14e, SGF14P, GF14A, GF14C, GF14D, SGF14n, SGF14f, SGF14J, SGF14h, SGF14L, GF14B, glyma.20g043700, SGF14K, SGF14O, SGF14R, SGF14I
